A KEGG organism pathway
Organism: Glossina fuscipes (tsetse fly) (Eukaryotes > Animals > Insects > Diptera)
Derived from the reference map by orthology, which does not show that the pathway is active here.

Reaction sequence 1
1. Acetyl-CoA + Oxaloacetate <=> Citrate. Citrate + CoA <=> Acetyl-CoA + H2O + Oxaloacetate (R00351, EC 2.3.3.1). Catalysed by citrate synthase: 119634500, 119635962, 119637459, 119641719.
2. Citrate <=> Isocitrate. Citrate <=> cis-Aconitate + H2O (R01325, EC 4.2.1.3). Catalysed by aconitate hydratase: mAcon1 (119633413), 119638870. Then: Isocitrate <=> cis-Aconitate + H2O (R01900, EC 4.2.1.3). Catalysed by aconitate hydratase: mAcon1, 119638870. Alternatively: Citrate <=> Isocitrate (R01324, EC 4.2.1.3). Catalysed by aconitate hydratase: mAcon1, 119638870.
3. Isocitrate => 2-Oxoglutarate. Isocitrate + NADP+ <=> Oxalosuccinate + NADPH + H+ (R01899, EC 1.1.1.42). Catalysed by isocitrate dehydrogenase: Idh (119632486), 119633076. Then: Oxalosuccinate <=> 2-Oxoglutarate + CO2 (R00268, EC 1.1.1.42). Catalysed by isocitrate dehydrogenase: Idh, 119633076. Alternatively: Isocitrate + NADP+ <=> 2-Oxoglutarate + CO2 + NADPH + H+ (R00267, EC 1.1.1.42). Catalysed by isocitrate dehydrogenase: Idh, 119633076. Alternatively: Isocitrate + NAD+ <=> 2-Oxoglutarate + CO2 + NADH + H+ (R00709, EC 1.1.1.41). Catalysed by isocitrate dehydrogenase (NAD+): Idh3b (119634680), 119635580, Idh3g (119638103), 119643412, 119644918.
4. 2-Oxoglutarate + Enzyme N6-(lipoyl)lysine => [Dihydrolipoyllysine-residue succinyltransferase] S-succinyldihydrolipoyllysine. 2-Oxoglutarate + Thiamin diphosphate <=> 3-Carboxy-1-hydroxypropyl-ThPP + CO2 (R00621, EC 1.2.4.2). Catalysed by 2-oxoglutarate dehydrogenase E1 component: 119631707, 119644948. Then: 3-Carboxy-1-hydroxypropyl-ThPP + Enzyme N6-(lipoyl)lysine <=> [Dihydrolipoyllysine-residue succinyltransferase] S-succinyldihydrolipoyllysine + Thiamin diphosphate (R03316, EC 1.2.4.2). Catalysed by 2-oxoglutarate dehydrogenase E1 component: 119631707, 119644948. Alternatively: 2-Oxoglutarate + Enzyme N6-(lipoyl)lysine <=> [Dihydrolipoyllysine-residue succinyltransferase] S-succinyldihydrolipoyllysine + CO2 (R01700, EC 1.2.4.2). Catalysed by 2-oxoglutarate dehydrogenase E1 component: 119631707, 119644948.
5. [Dihydrolipoyllysine-residue succinyltransferase] S-succinyldihydrolipoyllysine <=> Succinyl-CoA + Enzyme N6-(dihydrolipoyl)lysine. Succinyl-CoA + Enzyme N6-(dihydrolipoyl)lysine <=> CoA + [Dihydrolipoyllysine-residue succinyltransferase] S-succinyldihydrolipoyllysine (R02570, EC 2.3.1.61). Catalysed by 2-oxoglutarate dehydrogenase E2 component (dihydrolipoamide succinyltransferase): 119639455, 119642562.
6. Enzyme N6-(dihydrolipoyl)lysine <=> Enzyme N6-(lipoyl)lysine. Enzyme N6-(dihydrolipoyl)lysine + NAD+ <=> Enzyme N6-(lipoyl)lysine + NADH + H+ (R07618, EC 1.8.1.4). Catalysed by dihydrolipoyl dehydrogenase: 119632653.
7. Succinyl-CoA <=> Succinate. GTP + Succinate + CoA <=> GDP + Orthophosphate + Succinyl-CoA (R00432, EC 6.2.1.4). Catalysed by succinyl-CoA synthetase alpha subunit: Scsalpha1 (119637773), 119644781; succinyl-CoA synthetase beta subunit: ScsbetaG (119638130), ScsbetaA (119639475). Alternatively: ITP + Succinate + CoA <=> IDP + Orthophosphate + Succinyl-CoA (R00727, EC 6.2.1.4). Catalysed by succinyl-CoA synthetase alpha subunit: Scsalpha1, 119644781; succinyl-CoA synthetase beta subunit: ScsbetaG, ScsbetaA.
8. Succinate <=> Fumarate. Quinone + Succinate <=> Hydroquinone + Fumarate (R02164, EC 1.3.5.1). Catalysed by succinate dehydrogenase (ubiquinone) flavoprotein subunit: 119632528, SdhA (119636133); succinate dehydrogenase (ubiquinone) iron-sulfur subunit: SdhB (119636464), SdhBL (119637429); succinate dehydrogenase (ubiquinone) cytochrome b560 subunit: 119642878, 119642883; succinate dehydrogenase (ubiquinone) membrane anchor subunit: 119640835, 119642532.
9. Fumarate <=> (S)-Malate. (S)-Malate <=> Fumarate + H2O (R01082, EC 4.2.1.2). Catalysed by fumarate hydratase, class II: 119637093, 119641067.
10. (S)-Malate <=> Oxaloacetate. (S)-Malate + NAD+ <=> Oxaloacetate + NADH + H+ (R00342, EC 1.1.1.37). Catalysed by malate dehydrogenase: Mdh1 (119633292); malate dehydrogenase: 119641448, 119642139, 119642149, 119644989.

Reaction sequence 2
1. Pyruvate + Thiamin diphosphate => 2-(alpha-Hydroxyethyl)thiamine diphosphate. Pyruvate + Thiamin diphosphate <=> 2-(alpha-Hydroxyethyl)thiamine diphosphate + CO2 (R00014, EC 1.2.4.1). Catalysed by pyruvate dehydrogenase E1 component subunit alpha: 119633662, 119644732; pyruvate dehydrogenase E1 component subunit beta: Pdhb (119635027).
2. 2-(alpha-Hydroxyethyl)thiamine diphosphate + Enzyme N6-(lipoyl)lysine <=> [Dihydrolipoyllysine-residue acetyltransferase] S-acetyldihydrolipoyllysine + Thiamin diphosphate (R03270, EC 1.2.4.1). Catalysed by pyruvate dehydrogenase E1 component subunit alpha: 119633662, 119644732; pyruvate dehydrogenase E1 component subunit beta: Pdhb.
3. [Dihydrolipoyllysine-residue acetyltransferase] S-acetyldihydrolipoyllysine <=> Acetyl-CoA + Enzyme N6-(dihydrolipoyl)lysine. Acetyl-CoA + Enzyme N6-(dihydrolipoyl)lysine <=> CoA + [Dihydrolipoyllysine-residue acetyltransferase] S-acetyldihydrolipoyllysine (R02569, EC 2.3.1.12). Catalysed by pyruvate dehydrogenase E2 component (dihydrolipoyllysine-residue acetyltransferase): muc (119633243).
- Alternative to steps 1-3: Pyruvate => Acetyl-CoA. Pyruvate + CoA + NAD+ <=> Acetyl-CoA + CO2 + NADH + H+ (R00209, EC 1.2.1.104). Catalysed by pyruvate dehydrogenase E1 component subunit alpha: 119633662, 119644732; pyruvate dehydrogenase E1 component subunit beta: Pdhb; dihydrolipoyl dehydrogenase: 119632653; pyruvate dehydrogenase E2 component (dihydrolipoyllysine-residue acetyltransferase): muc.
4. Enzyme N6-(dihydrolipoyl)lysine <=> Enzyme N6-(lipoyl)lysine. Reaction R07618 (119632653), as in step 6 of reaction sequence 1.

Further reactions
- Acetyl-CoA + Oxaloacetate <=> Citrate. ATP + Citrate + CoA <=> ADP + Orthophosphate + Acetyl-CoA + Oxaloacetate (R00352, EC 2.3.3.8). Catalysed by ATP citrate (pro-S)-lyase: ATPCL (119641145).
- Oxaloacetate => Phosphoenolpyruvate. GTP + Oxaloacetate <=> GDP + Phosphoenolpyruvate + CO2 (R00431, EC 4.1.1.32). Catalysed by phosphoenolpyruvate carboxykinase (GTP): 119636130, 119636200.
- Oxaloacetate => Phosphoenolpyruvate. ITP + Oxaloacetate <=> IDP + Phosphoenolpyruvate + CO2 (R00726, EC 4.1.1.32). Catalysed by phosphoenolpyruvate carboxykinase (GTP): 119636130, 119636200.
- Pyruvate => Oxaloacetate. ATP + Pyruvate + HCO3- <=> ADP + Orthophosphate + Oxaloacetate (R00344, EC 6.4.1.1). Catalysed by pyruvate carboxylase: PCB (119636146).

Name of this pathway: Citrate cycle (TCA cycle) - Glossina fuscipes (tsetse fly)
KEGG pathway gfs00020
Class: Metabolism > Carbohydrate metabolism

Modules complete in this genome
- Citrate cycle, first carbon oxidation, oxaloacetate => 2-oxoglutarate (M00010)
- Citrate cycle, second carbon oxidation, 2-oxoglutarate => oxaloacetate (M00011)
- Gluconeogenesis, oxaloacetate => fructose-6P (M00003)
- Citrate cycle (TCA cycle, Krebs cycle) (M00009)
- Pyruvate oxidation, pyruvate => acetyl-CoA (M00307)
